Pantoea_conspicua (RamanLab/Metabolic-Modelling-of-the-ISS-Microbiome): Sulfur metabolism
Organism: Pantoea conspicua
4 reactions and 5 genes.
The model file names no subsystems; reactions are grouped by the subsystem or pathway that their identifiers have in BiGG, VMH, KEGG or MetaCyc, so a group may be only a fragment of its pathway.

- APS + trdrd -> AMP + H+ + Sulfite + trdox in the cytosol. AMP,sulfite:thioredoxin-disulfide oxidoreductase(adenosine-5'-phosphosulfate-forming) (EC 1.8.4.10), encoded by HA41_RS11145.
- HCN + H2S2O3 <-> H+ + Sulfite + Thiocyanate in the cytosol. thiosulfate:cyanide sulfurtranserase (EC 2.8.1.1), encoded by HA41_RS07300.
- 3 H2O + 3 NADP + H2S <-> 3 NADPH + 3 H+ + Sulfite in the cytosol. hydrogen-sulfide:NADP+ oxidoreductase (EC 1.8.2.2, 1.8.1.2), encoded by HA41_RS20210 and HA41_RS11135 and HA41_RS11140.
- 3-phosphoadenylylsulfate + trdrd -> Adenosine 3-5-bisphosphate + H+ + Sulfite + trdox in the cytosol. adenosine 3',5'-bisphosphate,sulfite:oxidized-thioredoxin oxidoreductase (3'-phosphoadenosine-5'-phosphosulfate -forming) (EC 1.8.4.8), encoded by HA41_RS11145.

Genes: HA41_RS11145, HA41_RS07300, HA41_RS20210, HA41_RS11135, HA41_RS11140